One subsystem of EMBL GEMs Crenotalea thermophila DSM 14807, a genome-scale metabolic model of Crenotalea thermophila DSM 14807: 73 reactions and 60 genes.
The model file names no subsystems; reactions are grouped by the subsystem or pathway that their identifiers have in BiGG, VMH, KEGG or MetaCyc, so a group may be only a fragment of its pathway.

reaction | equation | compartment | EC | gene rule | PMID
5-dehydro-D-gluconate reductase | 5-Dehydro-D-gluconate + H+ + Nicotinamide adenine dinucleotide phosphate - reduced <=> D-Gluconate + Nicotinamide adenine dinucleotide phosphate | cytosol | 1.1.1.69 | WP_092456246.1 | -
Gluconokinase | ATP + D-Gluconate => 6-Phospho-D-gluconate + ADP + H+ | cytosol | 2.7.1.12 | WP_092458265.1 | -
Arabinose-5-phosphate isomerase | D-Ribulose 5-phosphate <=> D-Arabinose 5-phosphate | cytosol | 5.3.1.13 | WP_092458828.1 | -
N-acetylmuramate 6-phosphate hydrolase | N-acetylmuramate 6-phosphate + H2O => N-Acetyl-D-glucosamine 6-phosphate + D-Lactate | cytosol | 4.2.1.126 | WP_092457105.1 | -
N-acetylglucosamine-6-phosphate deacetylase | N-Acetyl-D-glucosamine 6-phosphate + H2O => Acetate + D-Glucosamine 6-phosphate | cytosol | 3.5.1.25 | WP_092458594.1 | -
Glucosamine-6-phosphate deaminase | D-Glucosamine 6-phosphate + H2O => D-Fructose 6-phosphate + Ammonium | cytosol | 3.5.99.6 | WP_092461048.1 | -
Mannose-6-phosphate isomerase | D-Mannose 6-phosphate <=> D-Fructose 6-phosphate | cytosol | 5.3.1.8 | WP_092456056.1 or WP_092456725.1 | -
Aldehyde dehydrogenase (phenylacetaldehyde, NAD) | H2O + Nicotinamide adenine dinucleotide + Phenylacetaldehyde <=> 2 H+ + Nicotinamide adenine dinucleotide - reduced + Phenylacetic acid | cytosol | 1.2.1.5 | WP_092460878.1 | -
Allantoate amidohydrolase | Allantoate + 2 H+ + 2 H2O => CO2 + 2 Ammonium + (-)-Ureidoglycolate | cytosol | 3.5.3.9 | - | -
Altronate hydrolase | D-Altronate => 2-Dehydro-3-deoxy-D-gluconate + H2O | cytosol | 4.2.1.7 | WP_092460869.1 | -
2-dehydro-3-deoxygluconokinase | 2-Dehydro-3-deoxy-D-gluconate + ATP => 2-Dehydro-3-deoxy-D-gluconate 6-phosphate + ADP + H+ | cytosol | 2.7.1.45 | WP_092456999.1 | -
L-fucose isomerase | D Arabinose <=> D-Ribulose | cytosol | 5.3.1.3 | WP_092460994.1 | -
L-arabinose isomerase | L-Arabinose <=> L-Ribulose | cytosol | 5.3.1.4 | WP_092459842.1 | -
L-ribulokinase (L-ribulose) | ATP + L-Ribulose => ADP + H+ + L-Ribulose 5-phosphate | cytosol | 2.7.1.16 | WP_092459840.1 | -
L-ribulose-phosphate 4-epimerase | L-Ribulose 5-phosphate <=> D-Xylulose 5-phosphate | cytosol | 5.1.3.4 | WP_092460987.1 | -
Arginine deiminase | L-Arginine + H2O => L-Citrulline + Ammonium | cytosol | 3.5.3.6 | WP_092460638.1 | -
3,5-cyclic-nucleotide phosphodiesterase | H2O + Cyclic diguanosine monophosphate => H+ + 5-Phosphoguanylyl(3->5)guanosine | cytosol | - | WP_092456765.1 or WP_092456884.1 or WP_092457649.1 or WP_092459468.1 | -
D-galactose 1-phosphatase | Alpha-D-Galactose 1-phosphate + H2O => D-Galactose + Phosphate | periplasm | 3.1.3.94 | WP_092460349.1 | -
A-galactosidase (melibiose) | H2O + Melibiose => D-Galactose + D-Glucose | cytosol | 3.2.1.22 | WP_092456753.1 or WP_092460534.1 | -
Galactokinase | ATP + D-Galactose <=> ADP + Alpha-D-Galactose 1-phosphate + H+ | cytosol | 2.7.1.6 | WP_092460128.1 | -
Xylose isomerase | D-Glucose <=> D-Fructose | cytosol | 5.3.1.5 | WP_092456228.1 | -
Hexokinase (D-fructose:ATP) | ATP + D-Fructose => ADP + D-Fructose 6-phosphate + H+ | cytosol | 2.7.1.4 | WP_092460708.1 | -
Galactitol-1-phosphate dehydrogenase | Galactitol 1-phosphate + Nicotinamide adenine dinucleotide <=> H+ + Nicotinamide adenine dinucleotide - reduced + D-Tagatose 6-phosphate | cytosol | 1.1.1.251, 1.1.1. | - | -
Phosphofructokinase | ATP + D-Tagatose 6-phosphate => ADP + H+ + D-Tagatose 1,6-biphosphate | cytosol | 2.7.1.56 | WP_092460553.1 | -
Tagatose-bisphosphate aldolase | D-Tagatose 1,6-biphosphate <=> Dihydroxyacetone phosphate + Glyceraldehyde 3-phosphate | cytosol | 4.1.2.40 | - | -
Glycerol-3-phosphate dehydrogenase (NADP) | Glycerol 3-phosphate + Nicotinamide adenine dinucleotide phosphate <=> Dihydroxyacetone phosphate + H+ + Nicotinamide adenine dinucleotide phosphate - reduced | cytosol | 1.1.1.94 | WP_092459054.1 | -
Rhamnulose-1-phosphate aldolase | L-Rhamnulose 1-phosphate <=> Dihydroxyacetone phosphate + L-Lactaldehyde | cytosol | 4.1.2.19 | WP_092460765.1 | -
Lactaldehyde dehydrogenase | H2O + L-Lactaldehyde + Nicotinamide adenine dinucleotide => 2 H+ + L-Lactate + Nicotinamide adenine dinucleotide - reduced | cytosol | 1.2.1.22 | - | -
Glycerol kinase | ATP + Glycerol => ADP + Glycerol 3-phosphate + H+ | cytosol | 2.7.1.30 | WP_092460850.1 | -
Glucuronate isomerase (D-glucuronate) | D-Glucuronate <=> D-Fructuronate | cytosol | 5.3.1.12 | WP_092457008.1 | -
Mannonate oxidoreductase | D-Mannonate + Nicotinamide adenine dinucleotide <=> D-Fructuronate + H+ + Nicotinamide adenine dinucleotide - reduced | cytosol | 1.1.1.57 | - | -
Glucuronate isomerase (D-galacturonate) | D-Galacturonate <=> D-Tagaturonate | cytosol | 5.3.1.12 | WP_092457008.1 | -
Tagaturonate reductase | D-Altronate + Nicotinamide adenine dinucleotide <=> H+ + Nicotinamide adenine dinucleotide - reduced + D-Tagaturonate | cytosol | 1.1.1.58 | WP_092457011.1 | -
Hexokinase (D-mannose:ATP) | ATP + D-Mannose => ADP + H+ + D-Mannose 6-phosphate | cytosol | 2.7.1.7 | WP_092460708.1 | -
Phosphomannomutase | D-Mannose 1-phosphate <=> D-Mannose 6-phosphate | cytosol | 5.4.2.8 | WP_092460045.1 or WP_092460676.1 | -
Hydroxypyruvate isomerase | Hydroxypyruvate <=> 2-Hydroxy-3-oxopropanoate | cytosol | 5.3.1.22 | WP_092458810.1 | -
Tartronate semialdehyde reductase | 2-Hydroxy-3-oxopropanoate + H+ + Nicotinamide adenine dinucleotide - reduced <=> (R)-Glycerate + Nicotinamide adenine dinucleotide | cytosol | 1.1.1.60 | - | -
Hydroxypyruvate reductase (NADH) | H+ + Hydroxypyruvate + Nicotinamide adenine dinucleotide - reduced => (R)-Glycerate + Nicotinamide adenine dinucleotide | cytosol | 1.1.1.81 | WP_092457623.1 or WP_092459164.1 | -
Ketoinositol reductase | Myo-Inositol + Nicotinamide adenine dinucleotide phosphate <=> H+ + Nicotinamide adenine dinucleotide phosphate - reduced + 2-Inosose | cytosol | - | WP_092456106.1 | -
B-galactosidase | H2O + Lactose => D-Galactose + D-Glucose | cytosol | 3.2.1.23 | WP_092456634.1 or WP_092460082.1 or WP_092460880.1 or WP_092461010.1 | -
B-galactosidase | H2O + Lactose => D-Galactose + D-Glucose | periplasm | 3.2.1.23 | WP_092461010.1 | -
Lyxose isomerase | L-Lyxose => L-Xylulose | cytosol | 5.3.1.- | - | -
L-xylulokinase | ATP + L-Xylulose => ADP + H+ + L-Xylulose 5-phosphate | cytosol | 2.7.1.53 | WP_092459840.1 | -
L-xylulose 5-phosphate 3-epimerase | L-Xylulose 5-phosphate => L-Ribulose 5-phosphate | cytosol | 5.1.3.22 | WP_092460987.1 | -
Maltodextrin glucosidase (maltoheptaose) | H2O + Maltoheptaose => D-Glucose + Maltohexaose | cytosol | 3.2.1.20 | WP_092460446.1 or WP_092460534.1 | -
Maltodextrin glucosidase (maltohexaose) | H2O + Maltohexaose => D-Glucose + Maltopentaose | cytosol | 3.2.1.20 | WP_092460446.1 or WP_092460534.1 | -
Maltodextrin glucosidase (maltopentaose) | H2O + Maltopentaose => D-Glucose + Maltotetraose | cytosol | 3.2.1.74 | WP_092460446.1 or WP_092460534.1 | -
Maltodextrin glucosidase (maltotetraose) | H2O + Maltotetraose => D-Glucose + Maltotriose | cytosol | - | WP_092460446.1 or WP_092460534.1 | -
Maltodextrin glucosidase (maltotriose) | H2O + Maltotriose => D-Glucose + Maltose | cytosol | 3.2.1.20 | WP_092460446.1 or WP_092460534.1 | -
D-mannonate hydrolyase | D-Mannonate => 2-Dehydro-3-deoxy-D-gluconate + H2O | cytosol | 4.2.1.8 | WP_092456907.1 | -
Phosphoglucomutase | D-Glucose 1-phosphate <=> D-Glucose 6-phosphate | cytosol | 5.4.2.5 | WP_092460123.1 | -
Alpha,alpha-trehalose-phosphate synthase (UDP-forming) | D-Glucose 6-phosphate + UDPglucose => H+ + Alpha,alpha'-Trehalose 6-phosphate + UDP | cytosol | 2.4.1.15 | WP_092460011.1 | -
Trehalose-phosphatase | H2O + Alpha,alpha'-Trehalose 6-phosphate => Phosphate + Trehalose | cytosol | 3.1.3.12 | - | -
Alpha,alpha-trehalase | H2O + Trehalose => 2 D-Glucose | cytosol | 3.2.1.28 | WP_092458457.1 | -
Phosphopentomutase 2 (deoxyribose) | 2-Deoxy-D-ribose 1-phosphate <=> 2-Deoxy-D-ribose 5-phosphate | cytosol | 5.4.2.7 | - | -
Deoxyribose-phosphate aldolase | 2-Deoxy-D-ribose 5-phosphate => Acetaldehyde + Glyceraldehyde 3-phosphate | cytosol | 4.1.2.4 | WP_092459316.1 | -
Aldehyde dehydrogenase (acetaldehyde, NAD) | Acetaldehyde + H2O + Nicotinamide adenine dinucleotide => Acetate + 2 H+ + Nicotinamide adenine dinucleotide - reduced | cytosol | 1.2.1.5 | WP_092460314.1 | -
L-rhamnose isomerase | L-Rhamnose <=> L-Rhamnulose | cytosol | 5.3.1.14 | WP_092460766.1 | -
Rhamnulokinase | ATP + L-Rhamnulose => ADP + H+ + L-Rhamnulose 1-phosphate | cytosol | 2.7.1.5 | WP_092460765.1 | -
Alpha,alpha-trehalase (periplasm) | H2O + Trehalose => 2 D-Glucose | periplasm | 3.2.1.28 | WP_092458457.1 | -
UDPglucose 4-epimerase | UDPglucose <=> UDPgalactose | cytosol | 5.1.3.2 | WP_092459296.1 or WP_092459458.1 | -
4-methyl-2-oxopentaoate dehydrogenase (ferredoxin) | 4-Methyl-2-oxopentanoate + Coenzyme A + Ferredoxin (oxidized form 4:2) <=> CO2 + H+ + Isovaleryl-CoA + Ferredoxin (reduced form 4:2) | cytosol | - | - | -
3-oxoacid CoA-transferase (Succinyl-CoA: 3-methylbutanoate) | Succinyl-CoA + 3-Methylbutanoic acid <=> Succinate + Isovaleryl-CoA | cytosol | - | WP_092460365.1 | -
Methylisocitrate lyase | Methylisocitrate <=> Pyruvate + Succinate | cytosol | 4.1.3.30 | WP_092456933.1 | -
Propanoyl-CoA: succinate CoA-transferase | Propanoyl-CoA + Succinate => Propionate (n-C3:0) + Succinyl-CoA | cytosol | 2.8.3.1 | - | -
Acetate-CoA ligase (ADP-forming) | ATP + Coenzyme A + Propionate (n-C3:0) => ADP + Phosphate + Propanoyl-CoA | cytosol | 6.2.1.13 | WP_092459424.1 | -
2-methylcitrate synthase | H2O + Oxaloacetate + Propanoyl-CoA => 2-Methylcitrate + Coenzyme A + H+ | cytosol | 2.3.3.5 | WP_092456936.1 | -
2-methylcitrate dehydratase | 2-Methylcitrate => Cis-2-Methylaconitate + H2O | cytosol | 4.2.1.79 | WP_092456779.1 | -
2-methylisocitrate dehydratase | Cis-2-Methylaconitate + H2O <=> Methylisocitrate | cytosol | 4.2.1.99 | WP_092460332.1 | -
Methylmalonyl-CoA mutase | Succinyl-CoA => (S)-Methylmalonyl-CoA | cytosol | - | WP_092460915.1 | -
Methylmalonyl-CoA decarboxylase | H+ + (S)-Methylmalonyl-CoA => CO2 + Propanoyl-CoA | cytosol | 4.1.1.9 | - | -
Xylose isomerase | D-Xylose <=> D-Xylulose | cytosol | 5.3.1.5 | WP_092456228.1 | -
Xylulokinase | ATP + D-Xylulose => ADP + H+ + D-Xylulose 5-phosphate | cytosol | 2.7.1.17 | WP_092456652.1 or WP_092459840.1 | -

Genes: WP_092456246.1, WP_092458828.1, WP_092459424.1, WP_092457105.1, WP_092458594.1, WP_092460878.1, WP_092460314.1, WP_092460869.1, WP_092460994.1, WP_092459842.1, WP_092460638.1, WP_092456765.1, WP_092456884.1, WP_092457649.1, WP_092459468.1, WP_092456999.1, WP_092459316.1, WP_092459054.1, WP_092461048.1, WP_092460349.1, WP_092460128.1, WP_092456753.1, WP_092460534.1, WP_092460850.1, WP_092458265.1, WP_092457008.1, WP_092460708.1, WP_092458810.1, WP_092457623.1, WP_092459164.1, WP_092456106.1, WP_092456634.1, WP_092460082.1, WP_092460880.1, WP_092461010.1, WP_092456056.1, WP_092456725.1, WP_092456779.1, WP_092456933.1, WP_092456936.1, WP_092460332.1, WP_092460446.1, WP_092460915.1, WP_092456907.1, WP_092460365.1, WP_092460553.1, WP_092460123.1, WP_092460045.1, WP_092460676.1, WP_092459840.1, WP_092460987.1, WP_092460766.1, WP_092460765.1, WP_092457011.1, WP_092460011.1, WP_092458457.1, WP_092459296.1, WP_092459458.1, WP_092456228.1, WP_092456652.1

Subsystem: Alternate Carbon Metabolism